One subsystem of EMBL GEMs Ferrimonas senticii DSM 18821, a genome-scale metabolic model of Ferrimonas senticii DSM 18821: 9 reactions and 12 genes.
The model file names no subsystems; reactions are grouped by the subsystem or pathway that their identifiers have in BiGG, VMH, KEGG or MetaCyc, so a group may be only a fragment of its pathway.

1. Acetate kinase, EC 2.7.2.15
   Acetate + ATP ⇌ Acetyl phosphate + ADP  (cytosol)
   Genes: WP_028117643.1

2. Phosphotransacetylase, EC 2.3.1.8
   Acetyl-CoA + Phosphate ⇌ Acetyl phosphate + Coenzyme A  (cytosol)
   Genes: WP_028117644.1

3. Acetyl-CoA synthetase, EC 6.2.1.1
   Acetate + ATP + Coenzyme A → Acetyl-CoA + AMP + Diphosphate  (cytosol)
   Genes: WP_028116789.1

4. Alcohol dehydrogenase (ethanol), EC 1.1.1.71
   Ethanol + Nicotinamide adenine dinucleotide ⇌ Acetaldehyde + H+ + Nicotinamide adenine dinucleotide - reduced  (cytosol)
   Genes: WP_028116304.1

5. D-Lactaldehyde NAD+ oxidoreductase (glutathione-formylating)
   Reduced glutathione + D-Lactaldehyde + Nicotinamide adenine dinucleotide ⇌ H+ + (R)-S-Lactoylglutathione + Nicotinamide adenine dinucleotide - reduced  (cytosol)
   Genes: WP_028115190.1

6. D-lactate dehydrogenase, EC 1.1.1.28
   D-Lactate + Nicotinamide adenine dinucleotide ⇌ H+ + Nicotinamide adenine dinucleotide - reduced + Pyruvate  (cytosol)
   Genes: WP_035386889.1

7. Pyruvate formate lyase, EC 2.3.1.54
   Coenzyme A + Pyruvate → Acetyl-CoA + Formate  (cytosol)
   Genes: WP_028115761.1 or WP_028117640.1 or (WP_028115761.1 and WP_028117641.1) or (WP_028117640.1 and WP_028117641.1) or (WP_028115761.1 and WP_028117640.1 and WP_028117641.1)

8. Sodium transport out via ABC system, EC 3.6.3.15, 3.6.3.7
   ATP [cytosol] + H2O [cytosol] + Sodium [cytosol] → ADP [cytosol] + H+ [cytosol] + Phosphate [cytosol] + Sodium [extracellular space]
   Genes: WP_028118034.1 and WP_035387502.1

9. Oxaloacetate decarboxylase, EC 4.1.1.3
   H+ + Oxaloacetate → CO2 + Pyruvate  (cytosol)
   Genes: WP_028115297.1

Genes: WP_028117643.1, WP_028116789.1, WP_028116304.1, WP_028115190.1, WP_035386889.1, WP_028118034.1, WP_035387502.1, WP_028115297.1, WP_028115761.1, WP_028117640.1, WP_028117641.1, WP_028117644.1

Subsystem: Pyruvate metabolism